Cysteine Metabolism in Pseudovibrio axinellae DSM 24994
Subsystem of EMBL GEMs Pseudovibrio axinellae DSM 24994, a genome-scale metabolic model of Pseudovibrio axinellae DSM 24994. It holds 11 reactions and 20 genes.
The model file names no subsystems; reactions are grouped by the subsystem or pathway that their identifiers have in BiGG, VMH, KEGG or MetaCyc, so a group may be only a fragment of its pathway.

1. Alanyl aminopeptidase (cys-gly) (AMPTASECG), EC 3.4.13.18
   Cys-Gly + H2O → L-Cysteine + Glycine  (cytosol)
   Genes: WP_068000780.1 or WP_068003161.1 or WP_068009519.1

2. Cysteine Desulfhydrase (CYSDS), EC 4.4.1.8
   L-Cysteine + H2O → Hydrogen sulfide + Ammonium + Pyruvate  (cytosol)
   Genes: WP_068006919.1 or WP_068008542.1

3. Cysteine synthase (CYSS), EC 2.5.1.65
   O-Acetyl-L-serine + Hydrogen sulfide → Acetate + L-Cysteine + H+  (cytosol)
   Genes: WP_068000915.1 or WP_068004900.1 or WP_068008311.1 or WP_082825627.1

4. Cysteine transaminase (CYSTA), EC 2.6.1.3
   2-Oxoglutarate + L-Cysteine ⇌ L-Glutamate + Mercaptopyruvate  (cytosol)

5. Sulfate adenyltransferase (SADT2), EC 2.7.7.4
   ATP + GTP + H2O + Sulfate → Adenosine 5'-phosphosulfate + GDP + Phosphate + Diphosphate  (cytosol)
   Genes: WP_068001637.1 or (WP_068005699.1 and WP_068006281.1)

6. Adenylyl-sulfate kinase (ADSK), EC 2.7.1.25
   Adenosine 5'-phosphosulfate + ATP → ADP + H+ + 3'-Phosphoadenylyl sulfate  (cytosol)

7. Phosphoadenylyl-sulfate reductase (thioredoxin) (PAPSR), EC 1.8.4.8
   3'-Phosphoadenylyl sulfate + Reduced thioredoxin → 2 H+ + Adenosine 3',5'-bisphosphate + Sulfite + Oxidized thioredoxin  (cytosol)
   Genes: WP_068005688.1 or WP_068010089.1

8. 3',5'-bisphosphate nucleotidase (BPNT), EC 3.1.3.7
   H2O + Adenosine 3',5'-bisphosphate → AMP + Phosphate  (cytosol)
   Genes: WP_068005700.1 or WP_068005749.1 or WP_068005874.1

9. Phosphoadenylyl-sulfate reductase (glutaredoxin) (PAPSR2), EC 1.8.4.8
   Glutaredoxin (reduced) + 3'-Phosphoadenylyl sulfate → Glutaredoxin (oxidized) + 2 H+ + Adenosine 3',5'-bisphosphate + Sulfite  (cytosol)
   Genes: WP_068008591.1

10. Serine O-acetyltransferase (SERAT), EC 2.3.1.30
   Acetyl-CoA + L-Serine ⇌ O-Acetyl-L-serine + CoA  (cytosol)
   Genes: WP_068001801.1

11. O-acetyl-L-serine sulfhydrylase (SLCYSS), EC 2.5.1.47
   O-Acetyl-L-serine + Thiosulfate → Acetate + S-Sulfo-L-cysteine  (cytosol)
   Genes: WP_068007803.1

Genes: WP_068000780.1, WP_068003161.1, WP_068009519.1, WP_068005700.1, WP_068005749.1, WP_068005874.1, WP_068006919.1, WP_068008542.1, WP_068000915.1, WP_068004900.1, WP_068008311.1, WP_082825627.1, WP_068005688.1, WP_068010089.1, WP_068008591.1, WP_068001637.1, WP_068005699.1, WP_068006281.1, WP_068001801.1, WP_068007803.1